Coenzyme A biosynthesis in Leifsonia xyli subsp. cynodontis DSM 46306

Class: Cofactor biosynthesis. Proteins placed by automatic annotation (unreviewed entries).

Sub-pathway: CoA from (R)-pantothenate
Step 1 of 5: pantothenate kinase (EC 2.7.1.33). Genes: coaA (O159_05320, U3P722)
  (R)-pantothenate + ATP = (R)-4'-phosphopantothenate + ADP + H(+) [RHEA:16373]
Step 3 of 5: phosphopantothenoylcysteine decarboxylase (EC 4.1.1.36); phosphopantothenate--cysteine ligase (CTP) (EC 6.3.2.5). Genes: coaBC (O159_11990, U3P747)
  N-[(R)-4-phosphopantothenoyl]-L-cysteine + H(+) = (R)-4'-phosphopantetheine + CO2 [RHEA:16793]
  (R)-4'-phosphopantothenate + L-cysteine + CTP = N-[(R)-4-phosphopantothenoyl]-L-cysteine + CMP + diphosphate + H(+) [RHEA:19397]
Step 4 of 5: pantetheine-phosphate adenylyltransferase (EC 2.7.7.3). Genes: coaD (O159_10070, U3P858)
  (R)-4'-phosphopantetheine + ATP + H(+) = 3'-dephospho-CoA + diphosphate [RHEA:19801]
Step 5 of 5: dephospho-CoA kinase (EC 2.7.1.24). Genes: coaE (O159_12550, U3PCT7)
  3'-dephospho-CoA + ATP = ADP + CoA + H(+) [RHEA:18245]
